Organism: Cucumis sativus
Source: MapMan bin assignment (MapMan store resource 536)

Genes assigned to this bin (9):
csav3_4g026750, csav3_2g004000, csav3_3g012630, csav3_1g040330, csav3_7g034850, csav3_3g033410, csav3_3g043950, csav3_2g013680, csav3_5g010620

MapMan bin: Vesicle trafficking > multi-pathway trafficking regulation > vesicle tethering > RAB-GTPase membrane association > RAB-GDI displacement factor (GDF) activities > B-G-class Rab-GDF protein
Identifier: 22.5.2.4.3.2
Parent bin: Vesicle trafficking > multi-pathway trafficking regulation > vesicle tethering > RAB-GTPase membrane association > RAB-GDI displacement factor (GDF) activities
